EGF/EGFR signaling
Sus scrofa pathway, WikiPathways WP437
This pathway was inferred from Homo sapiens pathway WP437.gpml (WP437_r141382) with a 94.0% conversion rate.
Classified as: epidermal growth factor/neuregulin signaling pathway

Epidermal growth factor receptor (EGFR) also known as ErbB1/HER1 is a member of the ErbB family of receptor tyrosine kinases 
which also includes ErbB2 (Neu, HER2), ErbB3 (HER3) and ErbB4 (HER4). Several ligands such as epidermal growth factor, transforming growth factor-alpha, epigen, 
amphiregulin, betacellulin, heparin-binding EGF and epiregulin are known to specifically bind to EGFR. Epidermal growth factor (EGF) is one of the high affinity 
ligands of EGFR. EGF/EGFR system induces growth, differentiation, migration, adhesion and cell survival through various inter-acting signaling pathways. The binding of 
EGF to the extracellular domain of EGFR induces the dimerization, activation of intrinsic kinase activity and subsequent autophosphorylation of EGFR at multiple residues 
in the cytoplasmic region such as Tyr 1092, Tyr 1172, Tyr 1197, Tyr 1110, Tyr 1016). Activated EGFR recruits various cytoplasmic proteins which transduce and regulate the 
EGFR function. The proteins recruited to active EGFR include many Src homology 2 (SH2) and phosphotyrosine binding (PTB) domain containing proteins which binds to the 
tyrosine phosphorylated residues in EGFR, enzymes which act on EGFR and also various EGFR substrates. One of the adapter proteins, GRB2, binds to the phosphotyrosine 
residue at 1068 and recruits SOS to the membrane. SOS activates GDP/GTP exchange which recruits RAF to the membrane. RAF phosphorylates MEKs, which then activates the 
extracellular signal regulated kinase (ERK). ERK activates a number of transcriptional regulators to induce cell growth and proliferation. GRB2 or other adaptor proteins 
such as GABs recruits PI3Ks, another major mediator of EGFR signaling. PI3Ks convert Phosphatidylinositol-4,5-bisphosphate (PIP2) to Phosphatidylinositol-3,4,5-trisphosphate (PIP3). 
PIP3 binds to PH domain of AKT and recruits it to plasma membrane. PDK1 phosphorylates AKT which in turn regulate the activity of various proteins that mediate cell 
survival. EGFR also activate phospholipase C which hydrolyses PIP2 to generate Inositol trisphosphate (IP3) and 1,2-Diacylglycerol (DAG). IP3 induces the release of Ca2+ 
from endoplasmic reticulum to activate calcium regulated pathways. DAG activates protein kinase C pathway. One of the signaling modules regulated by PKC in EGFR pathway is 
the NFKB module. The protein SRC is a key player in the activation of various pathways such as RAS, PLC and also the STAT proteins in various cells. Other signaling modules 
activated by EGFR include the FAK, JNK, p38MAPK and ERK5 modules. EGFR induces the JNK pathway through the activation of G proteins such as RAC and CDC42 which recruits JNK 
kinases as well as regulate the actin polymerization.  EGFR also translocates from the plasma  membrane to other cellular compartments including nucleus where it directly 
regulate the expression of several genes in cooperation with other transcriptional regulators such as STATs, PCNA and E2F family of proteins. Being a growth, differentiation 
and cell survival factor; mutations and overexpression of EGFR and also the defective regulation of its signal transduction pathways has been established to be associated 
with oncogenesis. Thus, EGFR and its signaling components are promising targets for effective therapy for various cancers. There are several proteins which have been reported 
to regulate the EGFR signaling such as CBL, CSK, PKC and PTEN which promotes endocytosis or reduction in the EGFR activity or its signaling mediators. The major endocytic pathway 
of EGFR is established to be the clathrin coated pits which delivers them to endosomes. The endosomal pathway recycles the membraneous form of EGFR or form multivesicular bodies (MVB) 
and fuse with lysosomes for to the degradation pathway.


Please access this pathway at NetSlim database.

If you use this pathway, please cite the following paper:
Kandasamy, K., Mohan, S. S., Raju, R., Keerthikumar, S., Kumar, G. S. S., Venugopal, A. K., Telikicherla, D., Navarro, J. D., Mathivanan, S., Pecquet, C., Gollapudi, S. K., Tattikota, S. G., Mohan, S., Padhukasahasram, H., Subbannayya, Y., Goel, R., Jacob, H. K. C., Zhong, J., Sekhar, R., Nanjappa, V., Balakrishnan, L., Subbaiah, R., Ramachandra, Y. L., Rahiman, B. A., Prasad, T. S. K., Lin, J., Houtman, J. C. D., Desiderio, S., Renauld, J., Constantinescu, S. N., Ohara, O., Hirano, T., Kubo, M., Singh, S., Khatri, P., Draghici, S., Bader, G. D., Sander, C., Leonard, W. J. and Pandey, A. (2010). NetPath: A public resource of curated signal transduction pathways.  Genome Biology . 11:R3.

Proteins on this pathway have targeted assays available via the CPTAC Assay Portal

How the pathway is wired:
- EGFR -> ERBB2
- EGFR -> EGFR
- EGFR -> Internalization, degradation and recycling of EGFR
- REPS2 -> RALBP1
- REPS2 -> ASAP1
- GRB10 -> MAP4K1 {P}
- PTK2 {P} -> SRC
- SRC -> PLSCR1
- PLSCR1 -> (SHC1 {P}, GRB2 {P})
- (SHC1 {P}, GRB2 {P}) -> SOS1
- SOS1 -> (CRK, ABL1, CRKL)
- SOS1 -> KRAS {GTP}
- (CRK, ABL1, CRKL) -> EPS8
- EPS8 -> (CDC42 {GTP}, RAC1 {GTP}) (dashed line)
- (CDC42 {GTP}, RAC1 {GTP}) -> PAK1 {P} (dashed line)
- PAK1 {P} -> NCOA3 {P} (PAK1 phosphorylates NCOA3 and this phosphorylation is critical for its interaction with EGFR and FAK in HeLa and 293T cells.)
- PAK1 {P} -> STMN1 {P} (dashed line)
- PAK1 {P} -> (MAP3K1 {P}, MAP3K4 {P}) (dashed line)
- NCOA3 {P} -> SRC ([20159552])
- (MAP3K1 {P}, MAP3K4 {P}) -> MAPK8 {P} (dashed line)
- KRAS {GTP} -> BRAF {P}
- BRAF {P} -> RAF1
- RAF1 -> MAP2K1 (RAF1 phosphorylates MEK1 at Ser-218 ans Ser-222 upon stimulation of EGF receptor in NIH3T3 and HeLa cells respectively.; RAF1 interacts with MAP2K1 upon stimulation of EGFR with EGF in 293T cells.)
- CBL {P} -> EGFR (Ubiquitination of EGFR by CBLB in MDA-MB-468 breast cancer cells under EGF stimulation.)
- CSK {P} -> DOK2 {P}
- CSK {P} -| SRC
- DOK2 {P} -> RASA1 {P}
- SHC1 -> PLSCR1 (PLSCR1 interacts with SHC1 upon stimulation of EGF receptor with EGF in A431 cells.)
- SHC1 -> TNK2 {P}
- INPPL1 {P} -> PIP2 (dashed line)
- PIP2 -> PIP3 (dashed line)
- PIP3 -> PIP2 (dashed line)
- PTK6 {P} -> PXDN
- JAK2 -> STAT1
- JAK2 -> STAT3 {P}
- STAT1 -> STAT3 {P} (STAT1 interacts with STAT3 upon stimulation of EGFR with EGF in HEK293 cells.)
- STAT1 -> STAT1 {P} (dashed line)
- STAT3 {P} -> PIAS3
- STAT3 {P} -> STAT3 {P} (dashed line)
- PIAS3 -> PIAS3 (dashed line)
- STAT3 {P} drives transcription or translation of COX2
- JAK1 -> STAT1
- JAK1 -> STAT3 {P}
- CBL -> EGFR (Ubiquitination of EGFR by CBLB in MDA-MB-468 breast cancer cells under EGF stimulation.)
- CBL -> SH3KBP1
- EGFR -> SRC {P} (EGF stimulates the interaction between EGFR and SRC in COS and NIH 3T3 cells)
- EGFR -> EPS8 (Phosphorylation of EPS8 by EGFR under stimulation in NIH-3T3 cells.; EGF stimulates the interaction between EGFR and EPS8 in 3T3 cells.)
- EGFR -> PLSCR1 (PLSCR1 interacts with EGFR upon stimulation of EGF receptor with EGF in A431 cells.)
- EGFR -> TNK2 {P}
- EGFR -> ATXN2 (EGF stimulates the interacts of EGFR and ATXN2 in mouse brain.)
- SRC {P} -> CAV2
- SRC {P} -> PLSCR1 (SRC phosphorylates PLSCR1 at Tyr-69 and Tyr-74 upon EGF receptor stimulation in A431 cells.)
- SH3KBP1 -> ASAP1
- SH3KBP1 -> INPP5D
- SH3KBP1 -> SH3GL2
- PLCG1 {P} -> PTK2B {P} (dashed line)
- PTK2B {P} -> PXDN
- DNM1 -> SH3GL3
- IP3 -> Ca2+ (dashed line)
- Ca2+ -> CAMK2A (dashed line)
- CAMK2A -> EGFR
- DAG -> PRKCA {P} (dashed line)
- PRKCA {P} -> PEBP1
- PEBP1 -| RAF1
- MAPK14 {P} -> PRKCD {P}
- MAPK14 {P} -> ELK1 {P} (dashed line)
- PRKCD {P} -> SP1
- SP1 -> SP1 {P} (dashed line)
- SP1 {P} -> JUN
- JUN -> FOS
- (PRKCZ {P}, PRKCI {P}, PRKCA {P}, PRKCB {P}) -> MTOR {P} (dashed line)
- (PRKCZ {P}, PRKCI {P}, PRKCA {P}, PRKCB {P}) -> NFKB pathway (dashed line)
- MTOR {P} -> RPS6KB1 {P}
- MTOR {P} -> EIF4EBP1 {P}
- EGFR -> STAT3 {P}
- EGFR -> E2F1
- EGFR -> PCNA
- E2F1 drives transcription or translation of MYBL2 RNA
- STAT5A {P} drives transcription or translation of AURKA RNA
- NEDD8 -> EGFR
- EGFR -> IQSEC1 + ERRFI1 {P}
- EGFR -> VAV2 {P}
- EGFR -> EPS15 {Ub, P} (EGFR phosphorylates EPS15 at Tyr-850 in COS7 and HeLa cells respectively.; EPS15 interacts with EGFR upon EGF stimulation in HER14 cells.)
- EGFR -> CAV2 (EGFR interacts CAV1)
- EGFR -> HGS {P, Ub} (12953068 15828871 11687594 15314609 19534553)
- IQSEC1 -> ARF6 {GTP}
- ARF6 {GTP} -> ASAP1
- VAV2 {P} -> RALBP1 (dashed line)
- PTPN12 -> JAK2
- GRB2 {P} -> REPS2
- GRB2 {P} -> SOS1
- SOS1 -> HRAS {GTP}
- SOS1 -> ABI1
- ABI1 -> EPS8
- GRB2 {P} -> PTPN11 {P}
- PTPN11 {P} -> EGFR (SHP2 dephosphorylates EGFR phosphorylated at Tyr 992)
- PTPN11 {P} -> GAB1 {P} (10788507, 8596638, 14665621)
- PTPN11 {P} -> PXDN
- (SHC1 {P}, GRB2 {P}) -> GAB1 {P}
- (SHC1 {P}, GRB2 {P}) -> PLCG1 {P}
- (SHC1 {P}, GRB2 {P}) -> PIK3R1
- CBLC -> PLCG1 {P}
- CBLC -> PIK3R1
- NCK2 -> DOK2 {P}
- NCK2 -> PAK1 {P} (20159588, 20159552)
- SHC1 {P} -> (CRK, ABL1, CRKL)
- CAV1 -> DNM1 + PLD1
- STAM {P} -> USP8
- USP8 -> EGFR
- USP6NL -> EPS8
- USP6NL -> RAB5A
- RAB5A -> RIN1 {P}
- SRC -> EGFR (SRC phosphorylates EGFR at Tyr869 and 1125 in NeoR and 5HR cells)
- SRC -> GAB2 {P}
- SRC -> PLCG1 {P}
- SRC -> SH2D2A (dashed line)
- SRC -> STAT5B {P} (dashed line)
- GAB2 {P} -> PIK3R1
- SH2D2A -> MAP3K2 {p}
- MAP3K2 {p} -> MAP2K5
- MAP2K5 -> MAPK7
- MAPK7 -> GJA1
- MAPK7 -> MAPK7 (dashed line)
- MAPK7 -> (MEF2D, MEF2A, MEF2C) (dashed line)
- MAPK7 -> ELK4
- (VAV2 {P}, VAV3 {P}, VAV1 {P}) -> (CDC42 {GTP}, RAC1 {GTP}) (dashed line)
- CBLC -> ATXN2
- BCAR1 {P} -> CRK
- BCAR1 {P} -> RAC1 {GTP} (dashed line)
- PLD1 -> DNM1
- SOS2 -> HRAS {GTP}
- HRAS {GTP} -> RALGDS
- HRAS {GTP} -> RALB {GTP} + RALA {GTP} (dashed line)
- HRAS {GTP} -> RAF1
- HRAS {GTP} -> (MAP3K1 {P}, MAP3K4 {P})
- RALGDS -> RAP1A {GTP}
- RAP1A {GTP} -> RALB {GTP} (dashed line)
- RALB {GTP} -> RALBP1
- RALBP1 -> (CDC42 {GTP}, RAC1 {GTP}) (dashed line)
- ARHGEF1 -> SH3KBP1
- STXBP1 -| PLD2
- PLCE1 -> HRAS {GTP}
- PLCE1 -> RAP1A {GTP}
- ITCH -> SH3GL2
- NEDD4 -> TNK2 {P}
- PLD1 -> RALA {GTP}
- NDUFA13 -| STAT3 {P}
- PIK3C2B -> PDPK1 (dashed line)
- PDPK1 -> AKT1 {P}
- PDPK1 -> (PRKCZ {P}, PRKCI {P}, PRKCA {P}, PRKCB {P}) (dashed line)
- AKT1 {P} -| FOXO4 (this step inhibits FOXO1)
- AKT1 {P} -> MTOR {P}
- STAT5A -> STAT5B {P} (dashed line)
- CDC42 {GTP} -> ROCK1 (dashed line)
- CDC42 {GTP} -> (MAP3K1 {P}, MAP3K4 {P}) (dashed line)
- ROCK1 -> LIMK2 (dashed line)
- LIMK2 -> CFL1
- CFL1 -> Regulation of actin polymerization (dashed line)
- RICTOR {P} -> (PRKCZ {P}, PRKCI {P}, PRKCA {P}, PRKCB {P})
- PRKCZ {P} -> MAPK7 (PRKCI interacts with ERK5 upon EGF stimulation in HEK293 cells.)
- MAP2K2 -> MAPK1
- MAP2K2 -> MAP2K1 (dashed line)
- MAPK1 -> PTPN5
- MAPK1 -> RPS6KA5 {P}
- PTPN5 -> MAPK1
- MAPK9 {P} -> MAPK8 {P} (dashed line)
- MAPK8 {P} -> JUND (dashed line)
- JUND -> FOS (JUND interacts with FOS upon stimulation of EGFR with EGF in JEG3 cells.)
- RPS6KA3 {P} -> RPS6KA3 (dashed line)
- RPS6KA3 -> CREB1
- RPS6KA3 -> ATF1
- MAPK4 -> MAPK1 (dashed line)
- MAPK4 -> ELK1 {P}
- MAPK4 -> JUN
- MAPK4 -> JUND
- MAPK9 {P} -> JUN
- MAP3K3 -> MAP3K3
- MAP3K3 -> MAP2K5

Members (162): SHC1, STAT5A, RALA, NEDD4, ELK4, MAPK1, MAPK8, ARHGEF1, STMN1, STAT1, EPS15L1, SH3GL3, EGF, INPP5D, PTPN5, ATF1, GRB10, ERRFI1, NDUFA13, MAP3K1, PTK6, RPS6KA2, CSK, PCNA, KRAS, LIMK2, RASA1, ARF6, IQGAP1, EGFR, SP1, BRAF, DOK2, PTPRR, CRK, SH2D2A, MAPK9, NOS3, RPS6KA3, RIN1, CAV2, E2F1, VAV2, SOS2, PTPN12, MTOR, NCK2, MAP3K3, RALGDS, VAV3, CAMK2A, STAT3, MAPK4, SOS1, GAB2, RAP1A, TWIST1, JAK1, CDC42, NCOA3, ATXN2, RAB5A, RPS6KB1, MAPK14, ASAP1, SYNJ1, MAP2K1, RAF1, EPN1, MYBL2, NCK1, STAMBP, CAV1, STAM2, HGS, MAP2K2, CREB1, PLCG1, ERBB2, SPRY2, INPPL1, AURKA, EIF4EBP1, MAP4K1, RICTOR, USP6NL, RPS6KA5, PTK2B, PIK3R2, PLD2, EPS8, RAC1, ABI1, PLSCR1, PIK3R1, MEF2D, GAB1, PLCE1, PLD1, DNM1, JUN, PIAS3, SH3GL2, RPS6KA1, ROCK1, MAP3K4, PRKCD, AP2B1, AKT1, FOXO1, VAV1, PRKCZ, RALB, FOS, PRKCI, PRKCA, SRC, ITCH, ABL1, RALBP1, MAPK7, REPS2, JUND, GRB2, EPS15, USP8, AP2A1, HRAS, PDPK1, IQSEC1, PEBP1, SH3KBP1, TNK2, PTPN11, AP2S1, PRKCB, COX2, FOXO4, FOSB, PTEN, NEDD8, STAM, GJA1, CRKL, JAK2, MAP2K5, BCAR1, MAP3K2, ELK1, STAT5B, PIK3C2B, STXBP1, CBLB, CBL, CBLC, PAK1, CFL1, PTK2, AP2M1, MEF2A, PXDN, MEF2C

Diagram labels: EGF/EGFR signaling pathway; PIP2; Endosome/Multivesicular bodies/Lysozome; Label; LEGEND; LabelCa2+; Protein; mRNA; Enzyme complex; Protein - protein dissociation; Leads to through unknown mechanism; Negative regulation of gene expression; Auto catalysis; Demethylation; Palmitoylation; Proteolytic cleavage; Induced catalysis; Induced activation; Small molecule; Molecule; Translocation; Plasma membrane; Cytoplasm; ERK1/2, ERK5, p38MAPK, JNK and NFKB mediated gene expression; Mol. Association; Extracellular; Endosome; Direct. Phospho; Endoplasmic reticulum; Golgi apparatus; Direct. Ubiquit; Mitochondrion; Nucleus; Direct. Inhibit; Transcript regulat; Direct sumoylat; Direct dephospho; Direct deubiquit